Organism: Brachypodium distachyon
Source: BrachypodiumCyc table of 20230103 (computationally predicted pathway/genome database)

Steps:
1. glycerone phosphate + NAD(P)H + H+ => sn-glycerol 3-phosphate + NAD(P)+ (EC 1.1.1.94)
   no enzyme is linked to this step in the database
2. an acyl-CoA + sn-glycerol 3-phosphate => a 2-lysophosphatidate + coenzyme A (EC 2.3.1.15)
   enzyme: acyl-CoA:sn-glycerol-3-phosphate 1-O-acyltransferase, encoded by Bradi1g02805, Bradi1g09480, Bradi1g25790, Bradi1g73935, Bradi2g11450, Bradi2g23400, Bradi2g23420, Bradi2g33165, Bradi2g41702, Bradi2g44377, Bradi2g55290, Bradi2g60975, Bradi2g61040, Bradi3g26655, Bradi3g34260, Bradi3g37245, Bradi4g04550
3. an acyl-CoA + a 2-lysophosphatidate => a phosphatidate + coenzyme A (EC 2.3.1.51)
   enzyme: acyl-CoA:1-acyl-sn-glycerol-3-phosphate 2-O-acyltransferase, encoded by Bradi1g78714, Bradi2g20650, Bradi3g29900, Bradi4g06330, Bradi4g12190, Bradi4g35382
4. CTP + a phosphatidate + H+ => a CDP-diacylglycerol + diphosphate (EC 2.7.7.41)
   enzyme: CTP:phosphatidate cytidyltransferase, encoded by Bradi1g05050, Bradi2g50390, Bradi3g02640, Bradi4g16540
5. a CDP-diacylglycerol + sn-glycerol 3-phosphate => CMP + a phosphatidylglycerophosphate + H+ (EC 2.7.8.5)
   enzyme: phosphatidylglycerophosphate synthase, encoded by Bradi2g52187
6. a phosphatidylglycerophosphate + H2O => a phosphatidylglycerol + phosphate (EC 3.1.3.27)
   enzyme: phosphatidylglycerophosphatase, encoded by Bradi2g52356
7. an acyl-[acyl-carrier protein] + sn-glycerol 3-phosphate => a 2-lysophosphatidate + a soluble [acyl-carrier protein] (EC 2.3.1.15)
   enzyme: acyl-acp:sn-glycerol-3-phosphate 1-O-acyltransferase, encoded by Bradi1g02805, Bradi1g09480, Bradi1g25790, Bradi1g73935, Bradi2g11450, Bradi2g23400, Bradi2g23420, Bradi2g33165, Bradi2g41702, Bradi2g44377, Bradi2g55290, Bradi2g60975, Bradi2g61040, Bradi3g26655, Bradi3g34260, Bradi3g37245, Bradi4g04550
   follows step 1
8. a 2-lysophosphatidate + an acyl-[acyl-carrier protein] => a phosphatidate + a soluble [acyl-carrier protein] (EC 2.3.1.51)
   no enzyme is linked to this step in the database
9. H+ + L-serine => ethanolamine + CO2 (EC 4.1.1)
   no enzyme is linked to this step in the database
10. ethanolamine + ATP => H+ + O-phosphoethanolamine + ADP (EC 2.7.1.82)
   enzyme: ethanolamine kinase, encoded by Bradi2g05250, Bradi2g18690, Bradi2g48260, Bradi4g31158
11. H+ + O-phosphoethanolamine + CTP => CDP-ethanolamine + diphosphate (EC 2.7.7.14)
   enzyme: ethanolamine-phosphate cytidylyltransferase, encoded by Bradi1g48850, Bradi2g55180, Bradi3g18290, Bradi4g26020, Bradi4g44130
12. a 1,2-diacyl-sn-glycerol + CDP-ethanolamine => a phosphatidylethanolamine + CMP + H+ (EC 2.7.8.1)
   enzyme: 1,2-diacyl-sn-glycerol ethanolaminephosphotransferase, encoded by Bradi1g46440, Bradi3g01810
13. a CDP-diacylglycerol + L-serine => CMP + a phosphatidylserine + H+ (EC 2.7.8.8)
   enzyme: phosphatidylserine synthase, encoded by Bradi2g01370, Bradi2g17230
14. a phosphatidylserine + H+ => a phosphatidylethanolamine + CO2 (EC 4.1.1.65)
   enzyme: phosphatidylserine decarboxylase, encoded by Bradi1g78460, Bradi2g61400
15. choline + ATP => H+ + phosphocholine + ADP (EC 2.7.1.32)
   enzyme: choline kinase, encoded by Bradi2g18690
16. H+ + phosphocholine + CTP => CDP-choline + diphosphate (EC 2.7.7.15)
   enzyme: CTP:phosphocholine cytidylyltransferase, encoded by Bradi3g05420, Bradi3g16280, Bradi3g34524
17. a 1,2-diacyl-sn-glycerol + CDP-choline => a phosphatidylcholine + CMP + H+ (EC 2.7.8.2)
   enzyme: diacylglycerol cholinephosphotransferase, encoded by Bradi1g36430, Bradi1g46440, Bradi3g01810
18. S-adenosyl-L-methionine + O-phosphoethanolamine => H+ + S-adenosyl-L-homocysteine + N-methylethanolamine phosphate (EC 2.1.1.103)
   enzyme: phosphoethanolamine N-methyltransferase, encoded by Bradi2g17680, Bradi2g27070, Bradi2g47290, Bradi3g28770
19. S-adenosyl-L-methionine + N-methylethanolamine phosphate => H+ + N-dimethylethanolamine phosphate + S-adenosyl-L-homocysteine (EC 2.1.1.103)
   no enzyme is linked to this step in the database
20. S-adenosyl-L-methionine + N-dimethylethanolamine phosphate => H+ + phosphocholine + S-adenosyl-L-homocysteine (EC 2.1.1.103)
   no enzyme is linked to this step in the database
21. H+ + N-methylethanolamine phosphate + CTP => CDP-N-methylethanolamine + diphosphate (EC 2.7.7.57)
   no enzyme is linked to this step in the database
   follows step 18
22. CDP-N-methylethanolamine + a 1,2-diacyl-sn-glycerol => a phosphatidyl-N-methylethanolamine + CMP + H+ (EC 2.7.8)
   no enzyme is linked to this step in the database
23. S-adenosyl-L-methionine + a phosphatidyl-N-methylethanolamine => a phosphatidyl-N-dimethylethanolamine + H+ + S-adenosyl-L-homocysteine (EC 2.1.1.71)
   enzyme: phosphatidyl-N-methylethanolamine N-methyltransferase, encoded by Bradi3g48550
24. S-adenosyl-L-methionine + a phosphatidyl-N-dimethylethanolamine => a phosphatidylcholine + S-adenosyl-L-homocysteine + H+ (EC 2.1.1.71)
   no enzyme is linked to this step in the database
25. H+ + N-dimethylethanolamine phosphate + CTP => CDP-N-dimethylethanolamine + diphosphate (EC 2.7.7)
   no enzyme is linked to this step in the database
   follows step 19
26. CDP-N-dimethylethanolamine + a 1,2-diacyl-sn-glycerol => a phosphatidyl-N-dimethylethanolamine + CMP + H+ (EC 2.7.8)
   no enzyme is linked to this step in the database
27. a phosphatidylethanolamine + L-serine <=> a phosphatidylserine + ethanolamine (EC 2.7.8.29)
   no enzyme is linked to this step in the database
28. a CDP-diacylglycerol + myo-inositol => a 1-phosphatidyl-1D-myo-inositol + CMP + H+ (EC 2.7.8.11)
   enzyme: phosphatidylinositol synthase, encoded by Bradi1g46415, Bradi5g22340

Genes (55): Bradi1g02805, Bradi1g09480, Bradi1g25790, Bradi1g73935, Bradi2g11450, Bradi2g23400, Bradi2g23420, Bradi2g33165, Bradi2g41702, Bradi2g44377, Bradi2g55290, Bradi2g60975, Bradi2g61040, Bradi3g26655, Bradi3g34260, Bradi3g37245, Bradi4g04550, Bradi1g78714, Bradi2g20650, Bradi3g29900, Bradi4g06330, Bradi4g12190, Bradi4g35382, Bradi1g05050, Bradi2g50390, Bradi3g02640, Bradi4g16540, Bradi2g52187, Bradi2g52356, Bradi2g05250, Bradi2g18690, Bradi2g48260, Bradi4g31158, Bradi1g48850, Bradi2g55180, Bradi3g18290, Bradi4g26020, Bradi4g44130, Bradi1g46440, Bradi3g01810, Bradi2g01370, Bradi2g17230, Bradi1g78460, Bradi2g61400, Bradi3g05420, Bradi3g16280, Bradi3g34524, Bradi1g36430, Bradi2g17680, Bradi2g27070, Bradi2g47290, Bradi3g28770, Bradi3g48550, Bradi1g46415, Bradi5g22340

This is the pathway superpathway of phospholipid biosynthesis II (plants)

Identifier: PHOSLIPSYN2-PWY
Synonyms: phosphoglyceride biosynthesis
Pathway class: Phospholipid Biosynthesis
Evidence in the reference record: author statement

Summary (from the reference record of this pathway):
Phospholipids are the major structural components of biological membranes. Some phospholipids (i.e. phosphatidylinositol) also serve as important lipid-signaling molecules. In plants, phospholipids predominate extra-chloroplast membranes including the plasma membrane, mitochondria membrane, endoplasmic reticulum, and microsomal membrane, with phosphatidylcholine and phosphatidylethanolamine being the major constituents. On the other hand, glycolipids predominate chloroplast envolope and thylakoid membranes. Phosphatidylglycerol is the only phospholipid found in chloroplast thylakoids, and is critical for the structural and functional integrity of the thylakoid membranes. Phospholipids are mostly synthesized in the endoplasmic reticulum membrane. Once synthesized, they are transported to other phospholipid containing membranes. However, genetic and biochemical evidence has demonstrated that phosphatidylglycerol can be synthesized in the plastids[PMID 16774646]. In addition, mitochondria also contain enzymes for phospholipid synthesis, thus we cannot rule out the possibility that phospholipids can be synthesized there.
